A KEGG organism pathway
Organism: Streptomyces rubrolavendulae (Prokaryotes > Bacteria > Actinomycetota > Streptomyces)
Genes are placed on KEGG's reference pathway by orthology. The organism may not use every step.

Genes
* A4G23_03388: preprotein translocase subunit SecY [K03076]
* A4G23_03314: preprotein translocase subunit SecE [K03073]
* A4G23_01154: preprotein translocase subunit SecG [K03075]
* A4G23_00760: preprotein translocase subunit SecD [K03072]
* A4G23_00759: preprotein translocase subunit SecF [K03074]
* A4G23_04784: bifunctional preprotein translocase subunit SecD/SecF [K12257]
* A4G23_00761: preprotein translocase subunit YajC [K03210]
* yidC (A4G23_02743): Membrane protein insertase YidC [K03217]
* misCA (A4G23_01902): Membrane protein insertase MisCA precursor [K03217]
* A4G23_02004: preprotein translocase subunit SecA [K03070; EC 7.4.2.8]
* ffh (A4G23_04148): Signal recognition particle protein [K03106; EC 3.6.5.4]
* ftsY (A4G23_04142): Signal recognition particle receptor FtsY [K03110]
* A4G23_01317: Anion-transporting ATPase [K01551; EC 7.3.2.7, 7.3.-.-]
* A4G23_00306: twin arginine translocase protein A [K03116]
* tatA (A4G23_00866): Sec-independent protein translocase protein TatA [K03116]
* A4G23_03763: sec-independent translocase [K03117]
* tatC (A4G23_00865): Sec-independent protein translocase protein TatC [K03118]
* sipU (A4G23_04159): Signal peptidase I U [K03100; EC 3.4.21.89]
* lepB_1 (A4G23_04156): Signal peptidase I [K03100; EC 3.4.21.89]
* lepB_2 (A4G23_04157): Signal peptidase I [K03100; EC 3.4.21.89]
* lepB_3 (A4G23_04158): Signal peptidase I [K03100; EC 3.4.21.89]
* lspA (A4G23_01263): Lipoprotein signal peptidase [K03101; EC 3.4.23.36]

This pathway is Protein export - Streptomyces rubrolavendulae.
KEGG pathway srn03060
Class: Genetic Information Processing > Folding, sorting and degradation
